One carbon pool by folate - Serratia plymuthica AS9
KEGG pathway srr00670
Organism: Serratia plymuthica AS9 (Prokaryotes > Bacteria > Enterobacteria > Serratia)
Projected from a reference pathway through KEGG orthologs, so not all of it need apply to this organism.
Class: Metabolism > Metabolism of cofactors and vitamins

C1-unit interconversion, prokaryotes (module M00140, partly present):
(1) Tetrahydrofolate <=> 5,10-Methylenetetrahydrofolate. 5,10-Methylenetetrahydrofolate + Glycine + H2O <=> Tetrahydrofolate + L-Serine (R00945, EC 2.1.2.1). Catalysed by glycine hydroxymethyltransferase: SerAS9_3839.
(2) 5,10-Methylenetetrahydrofolate <=> 5,10-Methenyltetrahydrofolate. 5,10-Methylenetetrahydrofolate + NADP+ <=> 5,10-Methenyltetrahydrofolate + NADPH (R01220, EC 1.5.1.5). Catalysed by methylenetetrahydrofolate dehydrogenase (NADP+) / methenyltetrahydrofolate cyclohydrolase: SerAS9_1097.
(3) 5,10-Methenyltetrahydrofolate <=> 10-Formyltetrahydrofolate. 5,10-Methenyltetrahydrofolate + H2O <=> 10-Formyltetrahydrofolate + H+ (R01655, EC 3.5.4.9). Catalysed by methylenetetrahydrofolate dehydrogenase (NADP+) / methenyltetrahydrofolate cyclohydrolase: SerAS9_1097.
(4) 10-Formyltetrahydrofolate <=> Tetrahydrofolate. Reaction R00943. No gene is listed for this step.

Further reactions:
* 5-Methyltetrahydrofolate <=> Tetrahydrofolate. 5-Methyltetrahydrofolate + L-Homocysteine <=> Tetrahydrofolate + L-Methionine (R00946, EC 2.1.1.13). Catalysed by 5-methyltetrahydrofolate--homocysteine methyltransferase: SerAS9_4592.
* Tetrahydrofolate <=> 5,10-Methylenetetrahydrofolate. [Protein]-S8-aminomethyldihydrolipoyllysine + Tetrahydrofolate <=> Dihydrolipoylprotein + 5,10-Methylenetetrahydrofolate + Ammonia (R04125, EC 2.1.2.10). Catalysed by glycine cleavage system T protein (aminomethyltransferase): SerAS9_4123.
* 5,10-Methylenetetrahydrofolate <=> Dihydrofolate. dUMP + 5,10-Methylenetetrahydrofolate <=> Dihydrofolate + dTMP (R02101, EC 2.1.1.45). Catalysed by thymidylate synthase: SerAS9_4010.
* Dihydrofolate <=> Tetrahydrofolate. Tetrahydrofolate + NAD+ <=> Dihydrofolate + NADH + H+ (R00936, EC 1.5.1.3). Catalysed by dihydrofolate reductase: SerAS9_0654; dihydromonapterin reductase / dihydrofolate reductase: SerAS9_2583.
* Dihydrofolate <=> Tetrahydrofolate. Tetrahydrofolate + NADP+ <=> Dihydrofolate + NADPH + H+ (R00939, EC 1.5.1.3). Catalysed by dihydrofolate reductase: SerAS9_0654; dihydromonapterin reductase / dihydrofolate reductase: SerAS9_2583.
* 5,10-Methylenetetrahydrofolate => 5-Methyltetrahydrofolate. 5-Methyltetrahydrofolate + NAD+ <=> 5,10-Methylenetetrahydrofolate + NADH + H+ (R07168, EC 1.5.1.54). Catalysed by methylenetetrahydrofolate reductase (NADH): SerAS9_4880.
* 5,10-Methenyltetrahydrofolate => Folinic acid. Folinic acid <=> 5,10-Methenyltetrahydrofolate + H2O (R02300, EC 2.1.2.10). Catalysed by glycine cleavage system T protein (aminomethyltransferase): SerAS9_4123.
* Folinic acid => 5,10-Methenyltetrahydrofolate. ATP + Folinic acid + H+ <=> ADP + Orthophosphate + 5,10-Methenyltetrahydrofolate (R02301, EC 6.3.3.2). Catalysed by 5-formyltetrahydrofolate cyclo-ligase: SerAS9_4128.
* 5,10-Methenyltetrahydrofolate => Tetrahydrofolate. 5'-Phosphoribosylglycinamide + 5,10-Methenyltetrahydrofolate + H2O <=> 5'-Phosphoribosyl-N-formylglycinamide + Tetrahydrofolate (R04326, EC 2.1.2.2). Catalysed by phosphoribosylglycinamide formyltransferase 1: SerAS9_3732.
* 10-Formyltetrahydrofolate => Tetrahydrofolate. 10-Formyltetrahydrofolate + H2O <=> Formate + Tetrahydrofolate (R00944, EC 3.5.1.10). Catalysed by formyltetrahydrofolate deformylase: SerAS9_2744.
* 10-Formyltetrahydrofolate => Tetrahydrofolate. L-Methionyl-tRNA + 10-Formyltetrahydrofolate <=> Tetrahydrofolate + N-Formylmethionyl-tRNA (R03940, EC 2.1.2.9). Catalysed by methionyl-tRNA formyltransferase: SerAS9_4609.
* 10-Formyltetrahydrofolate <=> Tetrahydrofolate. 10-Formyltetrahydrofolate + 5'-Phosphoribosylglycinamide <=> Tetrahydrofolate + 5'-Phosphoribosyl-N-formylglycinamide (R04325, EC 2.1.2.2). Catalysed by phosphoribosylglycinamide formyltransferase 1: SerAS9_3732.
* 10-Formyltetrahydrofolate <=> Tetrahydrofolate. 10-Formyltetrahydrofolate + 1-(5'-Phosphoribosyl)-5-amino-4-imidazolecarboxamide <=> Tetrahydrofolate + 1-(5'-Phosphoribosyl)-5-formamido-4-imidazolecarboxamide (R04560, EC 2.1.2.3). Catalysed by phosphoribosylaminoimidazolecarboxamide formyltransferase / IMP cyclohydrolase: SerAS9_0255.
* Folate => Tetrahydrofolate. Tetrahydrofolate + 2 NAD+ <=> Folate + 2 NADH + 2 H+ (R00937, EC 1.5.1.3). Catalysed by dihydrofolate reductase: SerAS9_0654.
* Folate => Tetrahydrofolate. Tetrahydrofolate + 2 NADP+ <=> Folate + 2 NADPH + 2 H+ (R00940, EC 1.5.1.3). Catalysed by dihydrofolate reductase: SerAS9_0654.
* Folate <=> Dihydrofolate. Dihydrofolate + NAD+ <=> Folate + NADH + H+ (R02235, EC 1.5.1.3). Catalysed by dihydrofolate reductase: SerAS9_0654.
* Folate <=> Dihydrofolate. Dihydrofolate + NADP+ <=> Folate + NADPH + H+ (R02236, EC 1.5.1.3). Catalysed by dihydrofolate reductase: SerAS9_0654.

Modules complete in this genome:
* Tetrahydrofolate biosynthesis, GTP => THF (M00126)
* Methionine degradation (M00035)
* Cysteine biosynthesis, homocysteine + serine => cysteine (M00338)
* Betaine biosynthesis, choline => betaine (M00555)
* Glycine cleavage system (M00621)
